KBase model GCF_000023945.1: genome-scale metabolic model of Halorhabdus utahensis DSM 12940

The model has 819 reactions, 815 metabolites and 481 genes. Metabolites by compartment: cytosol 763, extracellular space 52.
The model file names no subsystems; reactions are grouped by the subsystem or pathway that their identifiers have in BiGG, VMH, KEGG or MetaCyc, so a group may be only a fragment of its pathway.

Subsystems (reactions, genes):
- Reactions with no subsystem: 145, 71
- Exchange and demand reactions: 53, 0
- Purine metabolism: 39, 35
- Transport: 37, 24
- Pyrimidine metabolism: 33, 29
- Glycerophospholipid metabolism: 29, 6
- Porphyrin and chlorophyll metabolism: 27, 18
- Phenylalanine, tyrosine and tryptophan biosynthesis: 19, 16
- Lipopolysaccharide biosynthesis: 18, 0
- Fatty acid elongation: 17, 5
- Glycine, serine and threonine metabolism: 15, 21
- Arginine and proline metabolism: 14, 10
- Ubiquinone and other terpenoid-quinone biosynthesis: 14, 11
- Glycolysis / Gluconeogenesis: 14, 15
- Oxidative Phosphorylation: 13, 22
- Folate biosynthesis: 12, 7
- Alanine, aspartate and glutamate metabolism: 12, 14
- Pantothenate and CoA biosynthesis: 11, 9
- Pentose and glucuronate interconversions: 11, 11
- Nicotinate and nicotinamide metabolism: 11, 11
- Fatty acid biosynthesis: 11, 2
- Cysteine and methionine metabolism: 10, 12
- Histidine metabolism: 10, 10
- Terpenoid backbone biosynthesis: 10, 7
- Amino sugar and nucleotide sugar metabolism: 10, 12
- Lipopolysaccharide Biosynthesis / Recycling: 10, 0
- Riboflavin metabolism: 9, 4
- Pentose phosphate pathway: 9, 12
- Inorganic Ion Transport and Metabolism: 9, 12
- Valine, leucine and isoleucine biosynthesis: 8, 7
- Pyruvate metabolism: 7, 9
- Citrate cycle (TCA cycle): 7, 7
- Valine, leucine and isoleucine degradation: 7, 7
- Galactose metabolism: 7, 9
- Transport, Inner Membrane: 6, 8
- Lysine biosynthesis: 6, 2
- Vitamin B6 metabolism: 5, 7
- Thiamine metabolism: 5, 3
- Nitrogen metabolism: 5, 6
- One carbon pool by folate: 5, 2
- Peptidoglycan biosynthesis: 5, 1
- Streptomycin biosynthesis: 4, 7
- Fatty Acid Degradation: 4, 5
- Fructose and mannose metabolism: 4, 6
- Cofactor and Prosthetic Group Biosynthesis: 4, 4
- Propanoate metabolism: 4, 2
- Glyoxylate and dicarboxylate metabolism: 4, 6
- Starch and sucrose metabolism: 3, 5
- Carotenoid biosynthesis: 3, 1
- Glycerolipid metabolism: 3, 5
- Carbon fixation in photosynthetic organisms: 3, 3
- beta-Alanine metabolism: 3, 2
- Methane metabolism: 3, 3
- Citric Acid Cycle: 3, 4
- Transport, extracellular: 3, 3
- D-Glutamine and D-glutamate metabolism: 3, 0
- Benzoate degradation: 2, 2
- Cysteine Metabolism: 2, 3
- glycerol-3-phosphate to cytochrome bo oxidase electron transfer: 2, 2
- Synthesis and degradation of ketone bodies: 2, 2
- superpathway of chorismate metabolism: 2, 1
- L-lysine biosynthesis V: 2, 2
- Glutathione metabolism: 2, 2
- Phenylalanine metabolism: 2, 3
- adenosylcobalamin biosynthesis II (aerobic): 2, 1
- aerobic respiration I (cytochrome c): 2, 6
- Valine, leucine, and isoleucine metabolism: 2, 2
- Cell Envelope Biosynthesis: 2, 0
- Fatty Acid Metabolism: 2, 0
- Lipid A-core biosynthesis (E. coli K-12): 2, 0
- Biosynthesis of siderophore group nonribosomal peptides: 1, 1
- Alternate Carbon Metabolism: 1, 3
- (aminomethyl)phosphonate degradation: 1, 1
- Methionine Metabolism: 1, 1
- Amino acids and related molecules: 1, 1
- Transport, Vacuolar: 1, 0
- Purine and Pyrimidine Biosynthesis: 1, 1
- Cyanoamino acid metabolism: 1, 1
- Peptidoglycan Metabolism: 1, 1
- superoxide radicals degradation: 1, 1
- choline-O-sulfate degradation: 1, 3
- TCA cycle VII (acetate-producers): 1, 1
- Lysine degradation: 1, 0
- Oxidoreduction of electron transfer metabolites: 1, 17
- rubber biosynthesis: 1, 1
- Tryptophan metabolism: 1, 1
- Central Metabolism: 1, 4
- Carbon fixation pathways in prokaryotes: 1, 3
- Channel-type facilitator: 1, 9
- Nucleotide Metabolism: 1, 1
- superpathway of histidine, purine, and pyrimidine biosynthesis: 1, 1
- Teichoic acid biosynthesis: 1, 0
- Fatty acid synthesis: 1, 0
- L-isoleucine degradation I: 1, 0
- Toluene degradation: 1, 0
- superpathway of phospholipid biosynthesis I (bacteria): 1, 0
- superpathway of (Kdo)2-lipid A biosynthesis: 1, 0
- L-leucine degradation I: 1, 0
- Alanine and Aspartate Metabolism: 1, 0
- L-lysine biosynthesis I: 1, 0
- Threonine and Lysine Metabolism: 1, 0
- D-Alanine metabolism: 1, 0
- superpathway of purine nucleotides de novo biosynthesis II: 1, 0
- Biosynthesis of unsaturated fatty acids: 1, 0
- heptadecane biosynthesis: 1, 0

Biomass reaction GramNegativeBiomass auto biomass: 35.5403 H2O + 40.1102 ATP + 0.00309647 NAD + 0.00309647 NADP + 0.00309647 CoA + 0.00309647 FAD + 0.00309647 Pyridoxal phosphate + 0.00309647 S-Adenosyl-L-methionine + 0.219088 L-Glutamate + 0.00309647 Heme + 0.00309647 Mn2+ + 0.50987 Glycine + 0.00309647 Zn2+ + 0.427934 L-Alanine + 0.135407 GTP + 0.285438 L-Lysine + 0.200831 L-Aspartate + 0.00309647 GSH + 0.00309647 Sulfate + 0.246697 L-Arginine + 0.0841036 CTP + 0.219088 L-Glutamine + 0.179456 L-Serine + 0.00309647 TPP + 0.00309647 Cu2+ + 0.127801 L-Methionine + 0.0908319 UTP + 0.00309647 Ca2+ + 0.0472019 L-Tryptophan + 0.154519 L-Phenylalanine + 0.120677 L-Tyrosine + 0.0761465 L-Cysteine + 0.00309647 Tetrahydrofolate + 0.00309647 Cl- + 0.375389 L-Leucine + 0.0118858 dATP + 0.00309647 Putrescine + 0.0792636 L-Histidine + 0.184355 L-Proline + 0.200831 L-Asparagine + 0.00309647 Co2+ + 0.352233 L-Valine + 0.211073 L-Threonine + 0.00309647 Calomide + 0.00309647 10-Formyltetrahydrofolate + 0.00309647 K+ + 0.00309647 Riboflavin + 0.0201513 dGTP + 0.00309647 Mg + 0.00309647 Spermidine + 0.241799 L-Isoleucine + 0.00309647 5-Methyltetrahydrofolate + 0.0201513 dCTP + 0.0118858 TTP + 0.00309647 Siroheme + 0.0250106 Bactoprenyl diphosphate + 0.00309647 Fe2+ + 0.00309647 fe3 + 0.00309647 ACP + 0.00309647 2-Demethylmenaquinone 8 + 0.0250106 core oligosaccharide lipid A + 0.00309647 Menaquinone 8 + 0.010648 phosphatidylethanolamine dioctadecanoyl + 0.010648 Phosphatidylglycerol dioctadecanoyl + 0.00309647 Ubiquinone-8 + 0.0250106 Peptidoglycan polymer (n subunits) + 0.010648 Diisoheptadecanoylphosphatidylethanolamine + 0.010648 Dianteisoheptadecanoylphosphatidylethanolamine + 0.010648 Diisoheptadecanoylphosphatidylglycerol + 0.010648 Dianteisoheptadecanoylphosphatidylglycerol + 0.010648 Stearoylcardiolipin (B. subtilis) + 0.010648 Isoheptadecanoylcardiolipin (B. subtilis) + 0.010648 Anteisoheptadecanoylcardiolipin (B. subtilis) + Protein biosynthesis + DNA replication + RNA transcription => 40 ADP + 39.9969 Phosphate + 0.484592 PPi + 40 H+ + 0.00309647 Dimethylbenzimidazole + 0.00309647 Cobinamide + Biomass + 0.00309647 apo-ACP + 0.0250106 Peptidoglycan polymer (n-1 subunits)